Organism: Methylotenera oryzisoli. Proteins placed by automatic annotation (unreviewed entries).

Sub-pathway: GMP from XMP (L-Gln route)
Step 1 of 1: GMP synthase (glutamine-hydrolyzing) (EC 6.3.5.2). Genes: guaA (C3Y98_06495, A0A4Y9VTC2)
  XMP + L-glutamine + ATP + H2O = GMP + L-glutamate + AMP + diphosphate + 2 H(+) [RHEA:11680]

Pathway: GMP biosynthesis (purine metabolism) in Methylotenera oryzisoli.
